A KEGG organism pathway
Organism: Thiohalobacter sp. COW1 (Prokaryotes > Bacteria > other Gammaproteobacteria > Thiohalobacter)
Derived from the reference map by orthology, which does not show that the pathway is active here.
Only part of this genome's gene assignments is listed here.

Reaction sequence 1:
(1) Sulfate <=> Adenylyl sulfate. ATP + Sulfate <=> Diphosphate + Adenylyl sulfate (R00529, EC 2.7.7.4). Catalysed by sulfate adenylyltransferase: sat (TspCOW1_07740), sopT (TspCOW1_21290).
(2) Adenylyl sulfate <=> Sulfite. AMP + Sulfite + FAD <=> Adenylyl sulfate + FADH2 (R08553, EC 1.8.99.2). Catalysed by adenylylsulfate reductase, subunit A: TspCOW1_09810; adenylylsulfate reductase, subunit B: TspCOW1_09820.
(3) Sulfite <=> Protein-trisulfide. Protein-trisulfide + NAD+ + 3 H2O <=> Protein dithiol + Sulfite + NADH + H+ (R00861, EC 1.8.1.22). Catalysed by dissimilatory sulfite reductase alpha subunit: dsrA-2_1 (TspCOW1_07100), dsrA-2_2 (TspCOW1_13140); dissimilatory sulfite reductase beta subunit: dsrB-1_1 (TspCOW1_07090), dsrB-1_2 (TspCOW1_13130); dissimilatory sulfite reductase flavoprotein subunit: TspCOW1_07020.
(4) Protein-trisulfide <=> Hydrogen sulfide. Hydrogen sulfide + Protein dithiol + 2 p-Benzoquinone <=> Protein-trisulfide + 2 Hydroquinone (R13227, EC 1.8.5.10). Catalysed by [DsrC]-trisulfide reductase subunit M: TspCOW1_07040; [DsrC]-trisulfide reductase subunit K: TspCOW1_07030.

Further reactions:
* L-Serine => O-Acetyl-L-serine. L-Serine + Acetyl-CoA <=> O-Acetyl-L-serine + CoA (R00586, EC 2.3.1.30). Catalysed by serine O-acetyltransferase: cysE (TspCOW1_14350).
* Thiosulfate => Tetrathionate. 2 Thiosulfate + 2 Ferricytochrome c <=> Tetrathionate + 2 Ferrocytochrome c (R00029, EC 1.8.2.2). Catalysed by thiosulfate dehydrogenase: TspCOW1_13180.
* Thiosulfate => Sulfate. Thiosulfate + 5 H2O + 8 Ferricytochrome c <=> 2 Sulfate + 8 Ferrocytochrome c + 10 H+ (R10151). Catalysed by L-cysteine S-thiosulfotransferase: soxA (TspCOW1_15130); L-cysteine S-thiosulfotransferase: TspCOW1_15100; S-sulfosulfanyl-L-cysteine sulfohydrolase: soxB (TspCOW1_15140); sulfur-oxidizing protein SoxY: soxY (TspCOW1_15110); sulfur-oxidizing protein SoxZ: soxZ (TspCOW1_15120).
* Hydrogen sulfide => Sulfur. Hydrogen sulfide + 2 Ferricytochrome c <=> Sulfur + 2 Ferrocytochrome c + 2 H+ (R09499, EC 1.8.2.3). Catalysed by sulfide dehydrogenase [flavocytochrome c] flavoprotein chain: fccB-2 (TspCOW1_19630); cytochrome subunit of sulfide dehydrogenase: fccA (TspCOW1_19640).
* Sulfate <=> Adenylyl sulfate. ADP + Sulfate <=> Orthophosphate + Adenylyl sulfate (R00530, EC 2.7.7.5). Catalysed by sulfate adenylyltransferase (ADP) / ATP adenylyltransferase: TspCOW1_32940.
* 3'-Phosphoadenylyl sulfate => Adenylyl sulfate. 3'-Phosphoadenylyl sulfate + H2O <=> Adenylyl sulfate + Orthophosphate (R00508, EC 3.1.3.7). Catalysed by 3'(2'), 5'-bisphosphate nucleotidase: TspCOW1_19080.
* O-Succinyl-L-homoserine + Hydrogen sulfide => Succinate + L-Homocysteine. O-Succinyl-L-homoserine + Hydrogen sulfide <=> L-Homocysteine + Succinate (R01288, EC 2.5.1.-). Catalysed by O-succinylhomoserine sulfhydrylase: metZ (TspCOW1_10750).
* Hydrogen sulfide => Polysulfide. n Hydrogen sulfide + n Quinone <=> Polysulfide + n Hydroquinone (R10152, EC 1.8.5.4). Catalysed by sulfide:quinone oxidoreductase: sqr (TspCOW1_08590).
* Sulfite => Sulfate. Sulfite + Quinone + H2O <=> Sulfate + Hydroquinone (R11487, EC 1.8.5.6). Catalysed by sulfite dehydrogenase (quinone) subunit SoeA: TspCOW1_22460; sulfite dehydrogenase (quinone) subunit SoeC: TspCOW1_22480.
* Methanethiol => Dimethyl sulfide. S-Adenosyl-L-methionine + Methanethiol <=> S-Adenosyl-L-homocysteine + Dimethyl sulfide (R11546, EC 2.1.1.334). Catalysed by methanethiol S-methyltransferase: TspCOW1_07630, TspCOW1_18210.
* Thiosulfate => Sulfite. Thiosulfate + Cyanide ion <=> Sulfite + Thiocyanate (R01931, EC 2.8.1.1). Catalysed by thiosulfate/3-mercaptopyruvate sulfurtransferase: TspCOW1_03940, sseA (TspCOW1_17810).
* L-Homoserine => O-Succinyl-L-homoserine. Succinyl-CoA + L-Homoserine <=> CoA + O-Succinyl-L-homoserine (R01777, EC 2.3.1.46). Catalysed by homoserine O-succinyltransferase/O-acetyltransferase: TspCOW1_19480.
* Trithionate + HO- + NAD+ + 2 H2O <=> 3 HSO3- + NADH + H+ (R00295, EC 1.8.1.22). Catalysed by dissimilatory sulfite reductase alpha subunit: dsrA-2_1, dsrA-2_2; dissimilatory sulfite reductase beta subunit: dsrB-1_1, dsrB-1_2; dissimilatory sulfite reductase flavoprotein subunit: TspCOW1_07020.

This pathway is Sulfur metabolism - Thiohalobacter sp. COW1.
KEGG pathway thic00920
Class: Metabolism > Energy metabolism

Modules complete in this genome:
* Sulfur oxidation, SOX system, thiosulfate => sulfate (M00595)
* Sulfide oxidation, sulfide => sulfur (M00985)
